MapMan bin: Cell wall organisation > cutin and suberin > cuticular lipid formation > alkane-forming pathway > CER1-CER3 alkane-forming complex > electron supply module > NADH:cytochrome-b5 reductase (CBR)
Species: Trifolium pratense
Database: MapMan bin assignment (PLAZA 5.0)
Identifier: 21.9.1.7.1.3.1
Parent bin: Cell wall organisation > cutin and suberin > cuticular lipid formation > alkane-forming pathway > CER1-CER3 alkane-forming complex > electron supply module

Genes assigned to this bin (3):
- TPR.G35748
- TPR.G37984
- TPR.G7839
